UDP-alpha-D-xylose biosynthesis in Pandoraea nosoerga

Class: Nucleotide-sugar biosynthesis. Proteins placed by automatic annotation (unreviewed entries).

Other members. Genes: PNO31109_00880 (A0A5E4SR88)
